L-serine biosynthesis in Brucella daejeonensis

Class: Amino-acid biosynthesis. Proteins placed by automatic annotation (unreviewed entries).

Sub-pathway: L-serine from 3-phospho-D-glycerate
Step 1 of 3: phosphoglycerate dehydrogenase (EC 1.1.1.95); 2-oxoglutarate reductase (EC 1.1.1.399). Genes: FHS76_004097 (A0A7W9B178), FHS76_003788 (A0A7W9EP79)
  (2R)-3-phosphoglycerate + NAD(+) = 3-phosphooxypyruvate + NADH + H(+) [RHEA:12641]
  (R)-2-hydroxyglutarate + NAD(+) = 2-oxoglutarate + NADH + H(+) [RHEA:49612]
Step 2 of 3: phosphoserine transaminase (EC 2.6.1.52). Genes: FHS76_004096 (A0A7W9B0V5)
  O-phospho-L-serine + 2-oxoglutarate = 3-phosphooxypyruvate + L-glutamate [RHEA:14329]
Step 3 of 3: phosphoserine phosphatase (EC 3.1.3.3). Genes: FHS76_003694 (A0A7W9EMU2)
  O-phospho-L-serine + H2O = L-serine + phosphate [RHEA:21208]
  O-phospho-D-serine + H2O = D-serine + phosphate [RHEA:24873]
